MapMan bin: Cell cycle organisation > DNA replication > endoreduplication > somatic DNA topoisomerase VI complex
Species: Lupinus albus
Database: MapMan bin assignment (PLAZA 5.0)
Identifier: 13.2.6.1
Parent bin: Cell cycle organisation > DNA replication > endoreduplication
Child terms with annotated genes: Cell cycle organisation > DNA replication > endoreduplication > somatic DNA topoisomerase VI complex > subunit TOP6A (1); Cell cycle organisation > DNA replication > endoreduplication > somatic DNA topoisomerase VI complex > subunit TOP6B (1)

Cell cycle organisation > DNA replication > endoreduplication > somatic DNA topoisomerase VI complex > subunit TOP6A (1):
- Lalb_Chr21g0314581

Cell cycle organisation > DNA replication > endoreduplication > somatic DNA topoisomerase VI complex > subunit TOP6B (1):
Lalb_Chr14g0372291
